S-adenosyl-L-methionine biosynthesis in Lachancea quebecensis

Class: Amino-acid biosynthesis. Proteins placed by automatic annotation (unreviewed entries).

Sub-pathway: S-adenosyl-L-methionine from L-methionine
Step 1 of 1: methionine adenosyltransferase (EC 2.5.1.6). Genes: LAQU0_S15e01420g (A0A0P1KVL0)
  L-methionine + ATP + H2O = S-adenosyl-L-methionine + phosphate + diphosphate [RHEA:21080]
